Nucleotide metabolism > pyrimidines > catabolism > dihydopyrimidine aminohydrolase (PYD2)
Actinidia chinensis, MapMan bin assignment (PLAZA 5.0)

Identifier: 6.2.4.4
Parent bin: Nucleotide metabolism > pyrimidines > catabolism

Genes assigned to this bin (2):
- Actinidia06976
- Actinidia24469
